Cobalamin transport and metabolism - Pleionea litopenaei
KEGG pathway plei04980
Organism: Pleionea litopenaei (Prokaryotes > Bacteria > other Gammaproteobacteria > Pleionea)
The steps and any description are KEGG's general ones. This genome's genes are matched to them by orthology.
Class: Organismal Systems > Digestive system

Interactions and regulation (reference wiring, genes placed by orthology)
* Q9312_06320 [MMAB] activates Cob(II)alamin by binding.

Genes
* Q9312_06320: cob(I)yrinic acid a,c-diamide adenosyltransferase [K00798; EC 2.5.1.17]
* metH (Q9312_08665): methionine synthase [K00548; EC 2.1.1.13]
